Organism: Arabidopsis thaliana
Source: MapMan bin assignment (PLAZA 5.0)

Genes assigned to this bin (6):
- AT5G45640 (Subtilisin-like serine endopeptidase family protein)
- SBT5.4 (Subtilase family protein)
- AT5G45650 (subtilase family protein)
- ATSBT5.2 (Subtilisin-like serine endopeptidase family protein)
- AIR3 (Subtilisin-like serine endopeptidase family protein)
- AT1G20150 (Subtilisin-like serine endopeptidase family protein)

MapMan bin: Protein homeostasis > proteolysis > serine-type peptidase activities > S8-class protease (subtilisin) families > protease (SBT5)
Identifier: 19.4.2.1.5
Parent bin: Protein homeostasis > proteolysis > serine-type peptidase activities > S8-class protease (subtilisin) families
